GMP biosynthesis in Podospora anserina S mat+

Class: Purine metabolism. Proteins placed by automatic annotation (unreviewed entries).

Other members. Genes: B2B5Z2
